Ribosome - Mycolicibacterium aichiense
KEGG pathway maic03010
Organism: Mycolicibacterium aichiense (Prokaryotes > Bacteria > Actinomycetota > Mycolicibacterium)
Genes are placed on KEGG's reference pathway by orthology. The organism may not use every step.
Class: Genetic Information Processing > Translation

[Genes]
- rpsA (MAIC_31930): 30S ribosomal protein S1 [K02945]
- rpsB (MAIC_18770): 30S ribosomal protein S2 [K02967]
- rpsC (MAIC_45660): 30S ribosomal protein S3 [K02982]
- rpsD (MAIC_10690): 30S ribosomal protein S4 [K02986]
- rpsE (MAIC_45510): 30S ribosomal protein S5 [K02988]
- rpsF (MAIC_56880): 30S ribosomal protein S6 [K02990]
- rpsG (MAIC_46040): 30S ribosomal protein S7 [K02992]
- rpsH (MAIC_45540): 30S ribosomal protein S8 [K02994]
- rpsI (MAIC_10930): 30S ribosomal protein S9 [K02996]
- rpsJ (MAIC_45730): 30S ribosomal protein S10 [K02946]
- rpsK (MAIC_10680): 30S ribosomal protein S11 [K02948]
- rpsL (MAIC_46050): 30S ribosomal protein S12 [K02950]
- rpsM (MAIC_10670): 30S ribosomal protein S13 [K02952]
- rpsN (MAIC_44560): 30S ribosomal protein S14 [K02954]
- rpsZ (MAIC_45550): 30S ribosomal protein S14 type Z [K02954]
- rpsO (MAIC_19810): 30S ribosomal protein S15 [K02956]
- rpsP (MAIC_18510): 30S ribosomal protein S16 [K02959]
- rpsQ (MAIC_45630): 30S ribosomal protein S17 [K02961]
- rpsR2_1 (MAIC_44550): 30S ribosomal protein S18 2 [K02963]
- rpsR2_2 (MAIC_56900): 30S ribosomal protein S18 2 [K02963]
- rpsS (MAIC_45680): 30S ribosomal protein S19 [K02965]
- rpsT (MAIC_35680): 30S ribosomal protein S20 [K02968]
- rplA (MAIC_46590): 50S ribosomal protein L1 [K02863]
- rplB (MAIC_45690): 50S ribosomal protein L2 [K02886]
- rplC (MAIC_45720): 50S ribosomal protein L3 [K02906]
- rplD (MAIC_45710): 50S ribosomal protein L4 [K02926]
- rplE (MAIC_45560): 50S ribosomal protein L5 [K02931]
- rplF (MAIC_45530): 50S ribosomal protein L6 [K02933]
- rplL (MAIC_46210): 50S ribosomal protein L7/L12 [K02935]
- rplI (MAIC_56910): 50S ribosomal protein L9 [K02939]
- rplJ (MAIC_46220): 50S ribosomal protein L10 [K02864]
- rplK (MAIC_46600): 50S ribosomal protein L11 [K02867]
- rplM (MAIC_10920): 50S ribosomal protein L13 [K02871]
- rplN (MAIC_45580): 50S ribosomal protein L14 [K02874]
- rplO (MAIC_45490): 50S ribosomal protein L15 [K02876]
- rplP (MAIC_45650): 50S ribosomal protein L16 [K02878]
- MAIC_10710: hypothetical protein [K02879]
- rplR (MAIC_45520): 50S ribosomal protein L18 [K02881]
- rplS (MAIC_18570): 50S ribosomal protein L19 [K02884]
- rplT (MAIC_31650): 50S ribosomal protein L20 [K02887]
- rplU (MAIC_35950): 50S ribosomal protein L21 [K02888]
- MAIC_45670: hypothetical protein [K02890]
- rplW (MAIC_45700): 50S ribosomal protein L23 [K02892]
- rplX (MAIC_45570): 50S ribosomal protein L24 [K02895]
- rplY (MAIC_10360): 50S ribosomal protein L25 [K02897]
- rpmA (MAIC_35940): 50S ribosomal protein L27 [K02899]
- rpmB (MAIC_18140): 50S ribosomal protein L28 [K02902]
- rpmB2 (MAIC_44580): 50S ribosomal protein L28-2 [K02902]
- rpmC (MAIC_45640): 50S ribosomal protein L29 [K02904]
- rpmD (MAIC_45500): 50S ribosomal protein L30 [K02907]
- rpmE_1 (MAIC_39440): 50S ribosomal protein L31 [K02909]
- rpmE_2 (MAIC_44600): 50S ribosomal protein L31 [K02909]
- rpmF (MAIC_09620): 50S ribosomal protein L32 [K02911]
- rpmG2 (MAIC_44570): 50S ribosomal protein L33 2 [K02913]
- rpmG1 (MAIC_46660): 50S ribosomal protein L33 1 [K02913]
- rpmH (MAIC_56450): 50S ribosomal protein L34 [K02914]
- rpmI (MAIC_31660): 50S ribosomal protein L35 [K02916]
- MAIC_r00030: 16S ribosomal RNA [K01977]
- MAIC_r00060: 16S ribosomal RNA [K01977]
- MAIC_r00050: 23S ribosomal RNA [K01980]
- MAIC_r00020: 23S ribosomal RNA [K01980]
- MAIC_r00010: 5S ribosomal RNA [K01985]
- MAIC_r00040: 5S ribosomal RNA [K01985]
